Organism: Dokdonella immobilis. Proteins placed by automatic annotation (unreviewed entries).

Member: D-alanine--D-alanine ligase (EC 6.3.2.4). Genes: ddl (SAMN05216289_106104, A0A1I4WXD4)
  2 D-alanine + ATP = D-alanyl-D-alanine + ADP + phosphate + H(+) [RHEA:11224]
Member: UDP-N-acetylmuramate dehydrogenase (EC 1.3.1.98). Genes: murB (SAMN05216289_11331, A0A1I4XXU0)
  UDP-N-acetyl-alpha-D-muramate + NADP(+) = UDP-N-acetyl-3-O-(1-carboxyvinyl)-alpha-D-glucosamine + NADPH + H(+) [RHEA:12248]
Member: UDP-N-acetylmuramoyl-L-alanine--D-glutamate ligase (EC 6.3.2.9). Genes: murD (SAMN05216289_11736, A0A1I4YGY8)
  UDP-N-acetyl-alpha-D-muramoyl-L-alanine + D-glutamate + ATP = UDP-N-acetyl-alpha-D-muramoyl-L-alanyl-D-glutamate + ADP + phosphate + H(+) [RHEA:16429]
Member: UDP-N-acetylglucosamine 1-carboxyvinyltransferase (EC 2.5.1.7). Genes: murA (SAMN05216289_10961, A0A1I4XD93)
  phosphoenolpyruvate + UDP-N-acetyl-alpha-D-glucosamine = UDP-N-acetyl-3-O-(1-carboxyvinyl)-alpha-D-glucosamine + phosphate [RHEA:18681]
Member: UDP-N-acetylmuramate--L-alanine ligase (EC 6.3.2.8). Genes: murC (SAMN05216289_106105, A0A1I4WVZ7)
  UDP-N-acetyl-alpha-D-muramate + L-alanine + ATP = UDP-N-acetyl-alpha-D-muramoyl-L-alanine + ADP + phosphate + H(+) [RHEA:23372]
Member: UDP-N-acetylmuramoyl-L-alanyl-D-glutamate--2,6-diaminopimelate ligase (EC 6.3.2.13). Genes: murE (SAMN05216289_106110, A0A1I4WWC5)
  UDP-N-acetyl-alpha-D-muramoyl-L-alanyl-D-glutamate + meso-2,6-diaminopimelate + ATP = UDP-N-acetyl-alpha-D-muramoyl-L-alanyl-gamma-D-glutamyl-meso-2,6-diaminopimelate + ADP + phosphate + H(+) [RHEA:23676]
Member: peptidoglycan glycosyltransferase (EC 2.4.99.28). Genes: SAMN05216289_101262 (A0A1I4VAT8), mtgA (SAMN05216289_10440, A0A1I4W842), ftsW (SAMN05216289_106107, A0A1I4WW18), SAMN05216289_12050 (A0A1I4YVT0), SAMN05216289_13128 (A0A1I5A258), mrdB (SAMN05216289_1396, A0A1I5AK16)
  [GlcNAc-(1->4)-Mur2Ac(oyl-L-Ala-gamma-D-Glu-L-Lys-D-Ala-D-Ala)](n)-di-trans,octa-cis-undecaprenyl diphosphate + beta-D-GlcNAc-(1->4)-Mur2Ac(oyl-L-Ala-gamma-D-Glu-L-Lys-D-Ala-D-Ala)-di-trans,octa-cis-undecaprenyl diphosphate = [GlcNAc-(1->4)-Mur2Ac(oyl-L-Ala-gamma-D-Glu-L-Lys-D-Ala-D-Ala)](n+1)-di-trans,octa-cis-undecaprenyl diphosphate + di-trans,octa-cis-undecaprenyl diphosphate + H(+) [RHEA:23708]
Member: UDP-N-acetylmuramoyl-tripeptide--D-alanyl-D-alanine ligase (EC 6.3.2.10). Genes: murF (SAMN05216289_106109, A0A1I4WWV3)
  D-alanyl-D-alanine + UDP-N-acetyl-alpha-D-muramoyl-L-alanyl-gamma-D-glutamyl-meso-2,6-diaminopimelate + ATP = UDP-N-acetyl-alpha-D-muramoyl-L-alanyl-gamma-D-glutamyl-meso-2,6-diaminopimeloyl-D-alanyl-D-alanine + ADP + phosphate + H(+) [RHEA:28374]
Member: phospho-N-acetylmuramoyl-pentapeptide-transferase (EC 2.7.8.13). Genes: mraY (SAMN05216289_106108, A0A1I4WXH3)
  UDP-N-acetyl-alpha-D-muramoyl-L-alanyl-gamma-D-glutamyl-meso-2,6-diaminopimeloyl-D-alanyl-D-alanine + di-trans,octa-cis-undecaprenyl phosphate = di-trans,octa-cis-undecaprenyl diphospho-N-acetyl-alpha-D-muramoyl-L-alanyl-D-glutamyl-meso-2,6-diaminopimeloyl-D-alanyl-D-alanine + UMP [RHEA:28386]
Member: undecaprenyldiphospho-muramoylpentapeptide beta-N-acetylglucosaminyltransferase (EC 2.4.1.227). Genes: murG (SAMN05216289_106106, A0A1I4WXF0)
  di-trans,octa-cis-undecaprenyl diphospho-N-acetyl-alpha-D-muramoyl-L-alanyl-D-glutamyl-meso-2,6-diaminopimeloyl-D-alanyl-D-alanine + UDP-N-acetyl-alpha-D-glucosamine = di-trans,octa-cis-undecaprenyl diphospho-[N-acetyl-alpha-D-glucosaminyl-(1->4)]-N-acetyl-alpha-D-muramoyl-L-alanyl-D-glutamyl-meso-2,6-diaminopimeloyl-D-alanyl-D-alanine + UDP + H(+) [RHEA:31227]
Member: UDP-N-acetyl-alpha-D-muramoyl-L-alanyl-L-glutamate epimerase (EC 5.1.1.23). Genes: murL (SAMN05216289_11737, A0A1I4YFS3)
  UDP-N-acetyl-alpha-D-muramoyl-L-alanyl-L-glutamate + ATP + H2O = UDP-N-acetyl-alpha-D-muramoyl-L-alanyl-D-glutamate + AMP + diphosphate + H(+) [RHEA:58812]
Other members. Genes: SAMN05216289_101223 (A0A1I4V9F2), ftsI (SAMN05216289_106111, A0A1I4WW60), murJ (SAMN05216289_107115, A0A1I4X3C6), SAMN05216289_13320 (A0A1I5A7F2), mrdA (SAMN05216289_1395, A0A1I5AJT7), SAMN05216289_1399 (A0A1I5AJY6)

Pathway: peptidoglycan biosynthesis (cell wall biogenesis) in Dokdonella immobilis.
